# Protein modification > phosphorylation > CAMK protein kinase superfamily > protein kinase (CRK)

Organism: Beta vulgaris subsp. vulgaris
Source: MapMan bin assignment (MapMan store resource 534)

Genes assigned to this bin (4):
bv1_002420_qgwp, bv3_063140_rdum, bv6_134440_odhw, bv_000320_ddpx

Identifier: 18.4.5.5
Parent bin: Protein modification > phosphorylation > CAMK protein kinase superfamily
